# Sphingolipid metabolism - Drosophila grimshawi
KEGG pathway dgr00600
Organism: Drosophila grimshawi (Eukaryotes > Animals > Insects > Diptera)
Projected from a reference pathway through KEGG orthologs, so not all of it need apply to this organism.
Class: Metabolism > Lipid metabolism

## Sphingosine biosynthesis (module M00099, complete in this genome)
1) Palmitoyl-CoA => 3-Dehydrosphinganine. Palmitoyl-CoA + L-Serine <=> 3-Dehydrosphinganine + CoA + CO2 (R01281, EC 2.3.1.50). Catalysed by serine palmitoyltransferase: Spt-I (6559271), lace (6567168).
2) 3-Dehydrosphinganine => Sphinganine. Sphinganine + NADP+ <=> 3-Dehydrosphinganine + NADPH + H+ (R02978, EC 1.1.1.102). Catalysed by 3-dehydrosphinganine reductase: Kdsr (6564188).
3) Sphinganine => Dihydroceramide. Acyl-CoA + Sphinganine <=> CoA + Dihydroceramide (R06517, EC 2.3.1.291). Catalysed by sphingoid base N-palmitoyltransferase: 6565933.
4) Dihydroceramide => N-Acylsphingosine. Dihydroceramide + 2 Ferrocytochrome b5 + Oxygen + 2 H+ <=> N-Acylsphingosine + 2 Ferricytochrome b5 + 2 H2O (R06519, EC 1.14.19.17). Catalysed by sphingolipid 4-desaturase/C4-monooxygenase: ifc (6562452).
5) N-Acylsphingosine => Sphingosine. N-Acylsphingosine + H2O <=> Fatty acid + Sphingosine (R01494, EC 3.5.1.23). Catalysed by alkaline ceramidase: bwa (6566526); neutral ceramidase: CDase (6568528).

## Further reactions
Dihydroceramide => Sphinganine. Dihydroceramide + H2O <=> Fatty acid + Sphinganine (R06518, EC 3.5.1.23). Catalysed by neutral ceramidase: CDase.
Sphinganine 1-phosphate => Sphinganine. Sphinganine 1-phosphate + H2O <=> Sphinganine + Orthophosphate (R06520, EC 3.1.3.4). Catalysed by phospholipid phosphatase: 6556442, 6558042, 6558092, 6558633, 6558945, 6561146, 6561179.
Phytoceramide => Phytosphingosine. Phytoceramide + H2O <=> Fatty acid + Phytosphingosine (R06528, EC 3.5.1.23). Catalysed by neutral ceramidase: CDase.
N-Acylsphingosine => Ceramide 1-phosphate. ATP + N-Acylsphingosine <=> ADP + Ceramide 1-phosphate (R01495, EC 2.7.1.138). Catalysed by ceramide kinase: 6567751.
Ceramide 1-phosphate => N-Acylsphingosine. Ceramide 1-phosphate + H2O <=> N-Acylsphingosine + Orthophosphate (R06522, EC 3.1.3.4). Catalysed by phospholipid phosphatase: 6556442, 6558042, 6558092, 6558633, 6558945, 6561146, 6561179.
Sphingomyelin => N-Acylsphingosine. Sphingomyelin + H2O <=> N-Acylsphingosine + Choline phosphate (R02541, EC 3.1.4.12). Catalysed by sphingomyelin phosphodiesterase: 6559960; sphingomyelin phosphodiesterase 2: nSMase (116806512); sphingomyelin phosphodiesterase 4: 6564066.
N-Acylsphingosine => Ceramide phosphoethanolamine. Phosphatidylethanolamine + N-Acylsphingosine <=> Ceramide phosphoethanolamine + 1,2-Diacyl-sn-glycerol (R13541, EC 2.7.8.48). Catalysed by ceramide phosphoethanolamine synthase / phosphatidylethanolamine phospholipase C: SMSr (6557974).
Sphingosine => N-Acylsphingosine. Acyl-CoA + Sphingosine <=> CoA + N-Acylsphingosine (R01496, EC 2.3.1.291). Catalysed by sphingoid base N-palmitoyltransferase: 6565933.
Sphingosine 1-phosphate => Sphingosine. Sphingosine 1-phosphate + H2O <=> Sphingosine + Orthophosphate (R06521, EC 3.1.3.4). Catalysed by phospholipid phosphatase: 6556442, 6558042, 6558092, 6558633, 6558945, 6561146, 6561179.

## Compounds on the reference map, across all species
L-Serine; Palmitoyl-CoA; N-Acylsphingosine; Sphingosine; Ethanolamine phosphate; Sphingomyelin; Sphinganine; Sphinganine 1-phosphate; Glucosylceramide; Lactosylceramide; Psychosine; Galactosylceramide; 3-Dehydrosphinganine; Ceramide 1-phosphate; D-Glucosylsphingosine; Globoside; Lactosylceramide sulfate; Sphingosyl-phosphocholine; GM3; alpha-D-Galactosyl-(1->4)-beta-D-galactosyl-(1->4)-beta-D-glucosyl-(1<->1)-ceramide; N-Acetyl-D-galactosaminyl-(N-acetylneuraminyl)-D-galactosyl-D-glucosylceramide; D-Galactosyl-N-acetyl-D-galactosaminyl-(N-acetylneuraminyl)-D-galactosyl-D-glucosylceramide; Ceramide 2-aminoethylphosphonate; Ceramide phosphoethanolamine; Sphingosine 1-phosphate; Sulfatide; Digalactosylceramide; Digalactosylceramide sulfate; GM4; GA2; GA1; Dihydroceramide; Phytosphingosine; Phytoceramide; Gangliotriaosylceramide-II3 sulfate

## Modules complete in this genome
Sphingosine biosynthesis (M00099)
Sphingosine degradation (M00100)
Ceramide biosynthesis (M00094)

## Related pathways
Glycine, serine and threonine metabolism; Glycosphingolipid biosynthesis - lacto and neolacto series; Glycosphingolipid biosynthesis - globo and isoglobo series; Glycosphingolipid biosynthesis - ganglio series
